L-isoleucine biosynthesis in Mycobacterium parmense

Class: Amino-acid biosynthesis. Proteins placed by automatic annotation (unreviewed entries).

Sub-pathway: 2-oxobutanoate from L-threonine
Step 1 of 1: threonine ammonia-lyase (EC 4.3.1.19). Genes: ilvA (MPRM_18000, A0A7I7YS36)
  L-threonine = 2-oxobutanoate + NH4(+) [RHEA:22108]

Sub-pathway: L-isoleucine from 2-oxobutanoate
Step 1 of 4: acetolactate synthase (EC 2.2.1.6). Genes: alsS (MPRM_07390, A0A7I7YNK1), ilvG (MPRM_14160, A0A7I7YQH6), ilvH (MPRM_23830, A0A7I7YV13), ilvB1 (MPRM_23840, A0A7I7YVT7), MPRM_27780 (A0A7I7YW17), MPRM_35550 (A0A7I7YZ39), ilvX (MPRM_44550, A0A7I7Z1P4), MPRM_50850 (A0A7I7Z3K2)
  2 pyruvate + H(+) = (2S)-2-acetolactate + CO2 [RHEA:25249]
Step 2 of 4: ketol-acid reductoisomerase (NADP(+)) (EC 1.1.1.86); ketol-acid reductoisomerase [NAD(P)(+)] (EC 1.1.1.383). Genes: ilvC (MPRM_23820, A0A7I7YWI4)
  (2R)-2,3-dihydroxy-3-methylbutanoate + NADP(+) = (2S)-2-acetolactate + NADPH + H(+) [RHEA:22068]
  (2R,3R)-2,3-dihydroxy-3-methylpentanoate + NADP(+) = (S)-2-ethyl-2-hydroxy-3-oxobutanoate + NADPH + H(+) [RHEA:13493]
Step 3 of 4: dihydroxy-acid dehydratase (EC 4.2.1.9). Genes: ilvD (MPRM_36080, A0A7I7YYC6)
  (2R,3R)-2,3-dihydroxy-3-methylpentanoate = (S)-3-methyl-2-oxopentanoate + H2O [RHEA:27694]
  (2R)-2,3-dihydroxy-3-methylbutanoate = 3-methyl-2-oxobutanoate + H2O [RHEA:24809]
Step 4 of 4: branched-chain-amino-acid transaminase (EC 2.6.1.42). Genes: ilvE (MPRM_08650, A0A7I7YR07)
  L-leucine + 2-oxoglutarate = 4-methyl-2-oxopentanoate + L-glutamate [RHEA:18321]
  L-isoleucine + 2-oxoglutarate = (S)-3-methyl-2-oxopentanoate + L-glutamate [RHEA:24801]
  L-valine + 2-oxoglutarate = 3-methyl-2-oxobutanoate + L-glutamate [RHEA:24813]
